Peptidoglycan recycling in Brucella daejeonensis

Class: Cell wall biogenesis. Proteins placed by automatic annotation (unreviewed entries).

Member: anhydro-N-acetylmuramic acid kinase (EC 2.7.1.170). Genes: anmK (FHS76_003802, A0A7W9EMY3)
  1,6-anhydro-N-acetyl-beta-muramate + ATP + H2O = N-acetyl-D-muramate 6-phosphate + ADP + H(+) [RHEA:24952]
